1,4-dihydroxy-2-naphthoate biosynthesis in Aeromicrobium yanjiei

Class: Quinol/quinone metabolism. Proteins placed by automatic annotation (unreviewed entries).

Sub-pathway: 1,4-dihydroxy-2-naphthoate from chorismate
Step 2 of 7: 2-succinyl-5-enolpyruvyl-6-hydroxy-3-cyclohexene-1-carboxylic-acid synthase (EC 2.2.1.9). Genes: menD (GEV26_15735, A0A5Q2MNG6)
  isochorismate + 2-oxoglutarate + H(+) = 5-enolpyruvoyl-6-hydroxy-2-succinyl-cyclohex-3-ene-1-carboxylate + CO2 [RHEA:25593]
Step 4 of 7: o-succinylbenzoate synthase (EC 4.2.1.113). Genes: menC (GEV26_15740, A0A5Q2MLY1)
  (1R,6R)-6-hydroxy-2-succinyl-cyclohexa-2,4-diene-1-carboxylate = 2-succinylbenzoate + H2O [RHEA:10196]
Step 6 of 7: 1,4-dihydroxy-2-naphthoyl-CoA synthase (EC 4.1.3.36). Genes: menB (GEV26_01065, A0A5Q2ME13)
  2-succinylbenzoyl-CoA + H(+) = 1,4-dihydroxy-2-naphthoyl-CoA + H2O [RHEA:26562]

Not placed at a step:
Other members. Genes: menC (GEV26_04205, A0A5Q2ML00)
